Selenocompound metabolism - Chlamydia abortus AB7
KEGG pathway cabo00450
Organism: Chlamydia abortus AB7 (Prokaryotes > Bacteria > Chlamydiota > Chlamydia)
Projected from a reference pathway through KEGG orthologs, so not all of it need apply to this organism.
Class: Metabolism > Metabolism of other amino acids

Reactions:
* L-Selenocysteine => L-Alanine + Hydrogen selenide. L-Selenocysteine + Reduced acceptor <=> Hydrogen selenide + L-Alanine + Acceptor (R03599, EC 4.4.1.16). Catalysed by cysteine desulfurase / selenocysteine lyase: AB7_0611.
* L-Selenomethionine => Selenomethionyl-tRNA(Met). ATP + L-Selenomethionine + tRNA(Met) <=> AMP + Diphosphate + Selenomethionyl-tRNA(Met) (R04773, EC 6.1.1.10). Catalysed by methionyl-tRNA synthetase: metG (AB7_6911).
* Selenite => Hydrogen selenide. Hydrogen selenide + 3 NADP+ + 3 H2O <=> Selenite + 3 NADPH + 5 H+ (R03596, EC 1.8.1.9). Catalysed by thioredoxin reductase (NADPH): trxB (AB7_5081).
* Methylselenic acid => Methaneselenol. 2 NADPH + 2 H+ + Methylselenic acid <=> 2 NADP+ + 2 H2O + Methaneselenol (R09372, EC 1.8.1.9). Catalysed by thioredoxin reductase (NADPH): trxB.
